L-arginine biosynthesis in Sphingosinicella soli

Class: Amino-acid biosynthesis. Proteins placed by automatic annotation (unreviewed entries).

Sub-pathway: N(2)-acetyl-L-ornithine from L-glutamate
Step 1 of 4: amino-acid N-acetyltransferase (EC 2.3.1.1); glutamate N-acetyltransferase (EC 2.3.1.35). Genes: argJ (GGQ98_001822, A0A7W7B1A1)
  L-glutamate + acetyl-CoA = N-acetyl-L-glutamate + CoA + H(+) [RHEA:24292]
  N(2)-acetyl-L-ornithine + L-glutamate = N-acetyl-L-glutamate + L-ornithine [RHEA:15349]
Step 2 of 4: acetylglutamate kinase (EC 2.7.2.8). Genes: argB (GGQ98_002006, A0A7W7B1P8)
  N-acetyl-L-glutamate + ATP = N-acetyl-L-glutamyl 5-phosphate + ADP [RHEA:14629]
Step 3 of 4: N-acetyl-gamma-glutamyl-phosphate reductase (EC 1.2.1.38). Genes: argC (GGQ98_001868, A0A7W7B1D4)
  N-acetyl-L-glutamate 5-semialdehyde + phosphate + NADP(+) = N-acetyl-L-glutamyl 5-phosphate + NADPH + H(+) [RHEA:21588]
Step 4 of 4: acetylornithine transaminase (EC 2.6.1.11). Genes: argD (GGQ98_001878, A0A7W7F934)
  N(2)-acetyl-L-ornithine + 2-oxoglutarate = N-acetyl-L-glutamate 5-semialdehyde + L-glutamate [RHEA:18049]

Sub-pathway: carbamoyl phosphate from bicarbonate
Step 1 of 1: carbamoyl-phosphate synthase (glutamine-hydrolyzing) (EC 6.3.5.5). Genes: carA (GGQ98_000109, A0A7W7AY32)
  hydrogencarbonate + L-glutamine + 2 ATP + H2O = carbamoyl phosphate + L-glutamate + 2 ADP + phosphate + 2 H(+) [RHEA:18633]
  L-glutamine + H2O = L-glutamate + NH4(+) [RHEA:15889]
Step 1 of 1: carbamoyl-phosphate synthase (glutamine-hydrolyzing) (EC 6.3.5.5); carbamoyl-phosphate synthase (ammonia) (EC 6.3.4.16). Genes: carB (GGQ98_000111, A0A7W7B020)
  hydrogencarbonate + L-glutamine + 2 ATP + H2O = carbamoyl phosphate + L-glutamate + 2 ADP + phosphate + 2 H(+) [RHEA:18633]
  hydrogencarbonate + NH4(+) + 2 ATP = carbamoyl phosphate + 2 ADP + phosphate + 2 H(+) [RHEA:18029]

Sub-pathway: L-arginine from L-ornithine and carbamoyl phosphate
Step 2 of 3: argininosuccinate synthase (EC 6.3.4.5). Genes: argG (GGQ98_001179, A0A7W7F6G8)
  L-citrulline + L-aspartate + ATP = 2-(N(omega)-L-arginino)succinate + AMP + diphosphate + H(+) [RHEA:10932]
Step 3 of 3: argininosuccinate lyase (EC 4.3.2.1). Genes: argH (GGQ98_001349, A0A7W7B0E3)
  2-(N(omega)-L-arginino)succinate = fumarate + L-arginine [RHEA:24020]
